Protein modification > phosphorylation > protein kinase (ULK)
Medicago truncatula, MapMan bin assignment (PLAZA 5.0)

Identifier: 18.4.17
Parent bin: Protein modification > phosphorylation

Genes assigned to this bin (5):
Medtr1g048630, Medtr2g020380, Medtr3g095620, Medtr4g019410, Medtr8g024100
